Organism: Silicimonas algicola. Proteins placed by automatic annotation (unreviewed entries).

Sub-pathway: XMP from IMP
Step 1 of 1: IMP dehydrogenase (EC 1.1.1.205). Genes: guaB (C8D95_102386, A0A316G9U9)
  IMP + NAD(+) + H2O = XMP + NADH + H(+) [RHEA:11708]

Pathway: XMP biosynthesis via de novo pathway (purine metabolism) in Silicimonas algicola.
